Organism: Geodermatophilus pulveris. Proteins placed by automatic annotation (unreviewed entries).

Sub-pathway: isopentenyl diphosphate from 1-deoxy-D-xylulose 5-phosphate
Step 1 of 6: 1-deoxy-D-xylulose-5-phosphate reductoisomerase (EC 1.1.1.267). Genes: dxr (SAMN06893096_101690, A0A239BJF4)
  2-C-methyl-D-erythritol 4-phosphate + NADP(+) = 1-deoxy-D-xylulose 5-phosphate + NADPH + H(+) [RHEA:13717]
Step 3 of 6: 4-(cytidine 5'-diphospho)-2-C-methyl-D-erythritol kinase (EC 2.7.1.148). Genes: ispE (SAMN06893096_107105, A0A239GXW4)
  4-CDP-2-C-methyl-D-erythritol + ATP = 4-CDP-2-C-methyl-D-erythritol 2-phosphate + ADP + H(+) [RHEA:18437]
Step 4 of 6: 2-C-methyl-D-erythritol 2,4-cyclodiphosphate synthase (EC 4.6.1.12); 2-C-methyl-D-erythritol 4-phosphate cytidylyltransferase (EC 2.7.7.60). Genes: ispDF (SAMN06893096_106193, A0A239GGT7)
  4-CDP-2-C-methyl-D-erythritol 2-phosphate = 2-C-methyl-D-erythritol 2,4-cyclic diphosphate + CMP [RHEA:23864]
  2-C-methyl-D-erythritol 4-phosphate + CTP + H(+) = 4-CDP-2-C-methyl-D-erythritol + diphosphate [RHEA:13429]
Step 5 of 6: (E)-4-hydroxy-3-methylbut-2-enyl-diphosphate synthase (flavodoxin) (EC 1.17.7.3). Genes: ispG (SAMN06893096_101692, A0A239BGC7)
  (2E)-4-hydroxy-3-methylbut-2-enyl diphosphate + oxidized [flavodoxin] + H2O + 2 H(+) = 2-C-methyl-D-erythritol 2,4-cyclic diphosphate + reduced [flavodoxin] [RHEA:43604]
Step 6 of 6: 4-hydroxy-3-methylbut-2-enyl diphosphate reductase (EC 1.17.7.4). Genes: ispH (SAMN06893096_1039, A0A239D4D9)
  dimethylallyl diphosphate + 2 oxidized [2Fe-2S]-[ferredoxin] + H2O = (2E)-4-hydroxy-3-methylbut-2-enyl diphosphate + 2 reduced [2Fe-2S]-[ferredoxin] + 2 H(+) [RHEA:24825]
  isopentenyl diphosphate + 2 oxidized [2Fe-2S]-[ferredoxin] + H2O = (2E)-4-hydroxy-3-methylbut-2-enyl diphosphate + 2 reduced [2Fe-2S]-[ferredoxin] + 2 H(+) [RHEA:24488]

Pathway: isopentenyl diphosphate biosynthesis via DXP pathway (isoprenoid biosynthesis) in Geodermatophilus pulveris.
